A KEGG organism pathway
Organism: Cryptococcus tetragattii (Eukaryotes > Fungi > Basidiomycetes > Tremellomycetes)
Projected from a reference pathway through KEGG orthologs, so not all of it need apply to this organism.

[Reaction sequence 1]
1. Palmitoyl-CoA => trans-Hexadec-2-enoyl-CoA. Palmitoyl-CoA + FAD <=> trans-Hexadec-2-enoyl-CoA + FADH2 (R01279, EC 1.3.3.6, 1.3.8.7). Catalysed by acyl-CoA oxidase: I308_104471 (91991327); acyl-CoA dehydrogenase: I308_100731 (91987589).
2. trans-Hexadec-2-enoyl-CoA <=> (S)-3-Hydroxyhexadecanoyl-CoA. (S)-3-Hydroxyhexadecanoyl-CoA <=> trans-Hexadec-2-enoyl-CoA + H2O (R04738, EC 4.2.1.17). Catalysed by enoyl-CoA hydratase: I308_104557 (91991413).
3. (S)-3-Hydroxyhexadecanoyl-CoA <=> 3-Oxopalmitoyl-CoA. (S)-3-Hydroxyhexadecanoyl-CoA + NAD+ <=> 3-Oxopalmitoyl-CoA + NADH + H+ (R04737, EC 1.1.1.35). Catalysed by 3-hydroxyacyl-CoA dehydrogenase: I308_104779 (91991635).
4. 3-Oxopalmitoyl-CoA <=> Tetradecanoyl-CoA + Acetyl-CoA. Tetradecanoyl-CoA + Acetyl-CoA <=> CoA + 3-Oxopalmitoyl-CoA (R03991, EC 2.3.1.16). Catalysed by acetyl-CoA acyltransferase 2: I308_101211 (91988069); acetyl-CoA acyltransferase 1: I308_100066 (91986924), I308_101245 (91988103).
5. Tetradecanoyl-CoA => trans-Tetradec-2-enoyl-CoA. Tetradecanoyl-CoA + FAD <=> trans-Tetradec-2-enoyl-CoA + FADH2 (R03990, EC 1.3.3.6, 1.3.8.7). Catalysed by acyl-CoA oxidase: I308_104471; acyl-CoA dehydrogenase: I308_100731.
6. trans-Tetradec-2-enoyl-CoA <=> (S)-3-Hydroxytetradecanoyl-CoA. (S)-3-Hydroxytetradecanoyl-CoA <=> trans-Tetradec-2-enoyl-CoA + H2O (R04740, EC 4.2.1.17). Catalysed by enoyl-CoA hydratase: I308_104557.
7. (S)-3-Hydroxytetradecanoyl-CoA <=> 3-Oxotetradecanoyl-CoA. (S)-3-Hydroxytetradecanoyl-CoA + NAD+ <=> 3-Oxotetradecanoyl-CoA + NADH (R04739, EC 1.1.1.35). Catalysed by 3-hydroxyacyl-CoA dehydrogenase: I308_104779.
8. 3-Oxotetradecanoyl-CoA <=> Lauroyl-CoA + Acetyl-CoA. Lauroyl-CoA + Acetyl-CoA <=> CoA + 3-Oxotetradecanoyl-CoA (R03858, EC 2.3.1.16). Catalysed by acetyl-CoA acyltransferase 2: I308_101211; acetyl-CoA acyltransferase 1: I308_100066, I308_101245.
9. Lauroyl-CoA => 2-trans-Dodecenoyl-CoA. Lauroyl-CoA + FAD <=> 2-trans-Dodecenoyl-CoA + FADH2 (R03857, EC 1.3.3.6, 1.3.8.7). Catalysed by acyl-CoA oxidase: I308_104471; acyl-CoA dehydrogenase: I308_100731.
10. 2-trans-Dodecenoyl-CoA <=> (S)-3-Hydroxydodecanoyl-CoA. (S)-3-Hydroxydodecanoyl-CoA <=> 2-trans-Dodecenoyl-CoA + H2O (R04170, EC 4.2.1.17). Catalysed by enoyl-CoA hydratase: I308_104557.
11. (S)-3-Hydroxydodecanoyl-CoA <=> 3-Oxododecanoyl-CoA. (S)-3-Hydroxydodecanoyl-CoA + NAD+ <=> 3-Oxododecanoyl-CoA + NADH + H+ (R04741, EC 1.1.1.35). Catalysed by 3-hydroxyacyl-CoA dehydrogenase: I308_104779.
12. 3-Oxododecanoyl-CoA <=> Decanoyl-CoA + Acetyl-CoA. Decanoyl-CoA + Acetyl-CoA <=> CoA + 3-Oxododecanoyl-CoA (R04742, EC 2.3.1.16). Catalysed by acetyl-CoA acyltransferase 2: I308_101211; acetyl-CoA acyltransferase 1: I308_100066, I308_101245.
13. Decanoyl-CoA => trans-Dec-2-enoyl-CoA. Decanoyl-CoA + FAD <=> trans-Dec-2-enoyl-CoA + FADH2 (R04754, EC 1.3.3.6, 1.3.8.7). Catalysed by acyl-CoA oxidase: I308_104471; acyl-CoA dehydrogenase: I308_100731.
14. trans-Dec-2-enoyl-CoA <=> (S)-Hydroxydecanoyl-CoA. (S)-Hydroxydecanoyl-CoA <=> trans-Dec-2-enoyl-CoA + H2O (R04744, EC 4.2.1.17). Catalysed by enoyl-CoA hydratase: I308_104557.
15. (S)-Hydroxydecanoyl-CoA <=> 3-Oxodecanoyl-CoA. (S)-Hydroxydecanoyl-CoA + NAD+ <=> 3-Oxodecanoyl-CoA + NADH + H+ (R04743, EC 1.1.1.35). Catalysed by 3-hydroxyacyl-CoA dehydrogenase: I308_104779.
16. 3-Oxodecanoyl-CoA <=> Octanoyl-CoA + Acetyl-CoA. Octanoyl-CoA + Acetyl-CoA <=> CoA + 3-Oxodecanoyl-CoA (R03778, EC 2.3.1.16). Catalysed by acetyl-CoA acyltransferase 2: I308_101211; acetyl-CoA acyltransferase 1: I308_100066, I308_101245.
17. Octanoyl-CoA => trans-Oct-2-enoyl-CoA. Octanoyl-CoA + FAD <=> trans-Oct-2-enoyl-CoA + FADH2 (R03777, EC 1.3.3.6, 1.3.8.7). Catalysed by acyl-CoA oxidase: I308_104471; acyl-CoA dehydrogenase: I308_100731.
18. trans-Oct-2-enoyl-CoA <=> (S)-3-Hydroxyoctanoyl-CoA. (S)-3-Hydroxyoctanoyl-CoA <=> trans-Oct-2-enoyl-CoA + H2O (R04746, EC 4.2.1.17). Catalysed by enoyl-CoA hydratase: I308_104557.
19. (S)-3-Hydroxyoctanoyl-CoA <=> 3-Oxooctanoyl-CoA. (S)-3-Hydroxyoctanoyl-CoA + NAD+ <=> 3-Oxooctanoyl-CoA + NADH + H+ (R04745, EC 1.1.1.35). Catalysed by 3-hydroxyacyl-CoA dehydrogenase: I308_104779.
20. 3-Oxooctanoyl-CoA <=> Hexanoyl-CoA + Acetyl-CoA. Hexanoyl-CoA + Acetyl-CoA <=> CoA + 3-Oxooctanoyl-CoA (R04747, EC 2.3.1.16). Catalysed by acetyl-CoA acyltransferase 2: I308_101211; acetyl-CoA acyltransferase 1: I308_100066, I308_101245.
21. Hexanoyl-CoA => trans-Hex-2-enoyl-CoA. Hexanoyl-CoA + FAD <=> trans-Hex-2-enoyl-CoA + FADH2 (R04751, EC 1.3.3.6, 1.3.8.5, 1.3.8.7). Catalysed by acyl-CoA oxidase: I308_104471; acyl-CoA dehydrogenase: I308_100731; short-chain 2-methylacyl-CoA dehydrogenase: I308_106346 (91993201).
22. trans-Hex-2-enoyl-CoA <=> (S)-Hydroxyhexanoyl-CoA. (S)-Hydroxyhexanoyl-CoA <=> trans-Hex-2-enoyl-CoA + H2O (R04749, EC 4.2.1.17). Catalysed by enoyl-CoA hydratase: I308_104557.
23. (S)-Hydroxyhexanoyl-CoA <=> 3-Oxohexanoyl-CoA. (S)-Hydroxyhexanoyl-CoA + NAD+ <=> 3-Oxohexanoyl-CoA + NADH + H+ (R04748, EC 1.1.1.35). Catalysed by 3-hydroxyacyl-CoA dehydrogenase: I308_104779.
24. 3-Oxohexanoyl-CoA <=> Butanoyl-CoA + Acetyl-CoA. Acetyl-CoA + Butanoyl-CoA <=> CoA + 3-Oxohexanoyl-CoA (R01177, EC 2.3.1.16, 2.3.1.9). Catalysed by acetyl-CoA C-acetyltransferase: I308_102216 (91989074); acetyl-CoA acyltransferase 2: I308_101211; acetyl-CoA acyltransferase 1: I308_100066, I308_101245.
25. Butanoyl-CoA => Crotonoyl-CoA. Butanoyl-CoA + FAD <=> FADH2 + Crotonoyl-CoA (R01175, EC 1.3.3.6, 1.3.8.7). Catalysed by acyl-CoA oxidase: I308_104471; acyl-CoA dehydrogenase: I308_100731; short-chain 2-methylacyl-CoA dehydrogenase: I308_106346.
26. Crotonoyl-CoA <=> (S)-3-Hydroxybutanoyl-CoA. (S)-3-Hydroxybutanoyl-CoA <=> Crotonoyl-CoA + H2O (R03026, EC 4.2.1.17). Catalysed by enoyl-CoA hydratase: I308_104557.
27. (S)-3-Hydroxybutanoyl-CoA <=> Acetoacetyl-CoA. (S)-3-Hydroxybutanoyl-CoA + NAD+ <=> Acetoacetyl-CoA + NADH + H+ (R01975, EC 1.1.1.35). Catalysed by 3-hydroxyacyl-CoA dehydrogenase: I308_104779.
28. Acetoacetyl-CoA <=> Acetyl-CoA. 2 Acetyl-CoA <=> CoA + Acetoacetyl-CoA (R00238, EC 2.3.1.16, 2.3.1.9). Catalysed by acetyl-CoA C-acetyltransferase: I308_102216; acetyl-CoA acyltransferase 2: I308_101211; acetyl-CoA acyltransferase 1: I308_100066, I308_101245.

[Further reactions]
- Hexadecanoic acid <=> Palmitoyl-CoA. ATP + Hexadecanoic acid + CoA <=> AMP + Palmitoyl-CoA + Diphosphate (R01280, EC 6.2.1.3). Catalysed by long-chain-fatty-acid---CoA ligase: I308_102319 (91989177), I308_104608 (91991464).
- Glutaryl-CoA => Crotonoyl-CoA. Glutaryl-CoA + FAD <=> FADH2 + Crotonoyl-CoA + CO2 (R02487, EC 1.3.8.6). Catalysed by glutaryl-CoA dehydrogenase: I308_104187 (91991043).
- Primary alcohol <=> Aldehyde. Primary alcohol + NAD+ <=> Aldehyde + NADH + H+ (R00623, EC 1.1.1.1). Catalysed by S-(hydroxymethyl)glutathione dehydrogenase / alcohol dehydrogenase: I308_106095 (91992950); alcohol dehydrogenase, propanol-preferring: I308_103457 (91990313), I308_104442 (91991298).
- Aldehyde <=> Fatty acid. Aldehyde + NAD+ + H2O <=> Fatty acid + NADH + H+ (R00631, EC 1.2.1.3). Catalysed by aldehyde dehydrogenase (NAD+): I308_100189 (91987047), I308_100386 (91987244), I308_103620 (91990476), I308_106243 (91993098); aldehyde dehydrogenase family 7 member A1: I308_100994 (91987852).

Name of this pathway: Fatty acid degradation - Cryptococcus tetragattii
KEGG pathway cteg00071
Class: Metabolism > Lipid metabolism

[Modules complete in this genome]
- beta-Oxidation, acyl-CoA synthesis (M00086)
- beta-Oxidation (M00087)
